L-methionine biosynthesis via de novo pathway in Aromatoleum tolulyticum

Class: Amino-acid biosynthesis. Proteins placed by automatic annotation (unreviewed entries).

Sub-pathway: L-homoserine from L-aspartate
Step 1 of 3: aspartate kinase (EC 2.7.2.4). Genes: SAMN05421829_103348 (A0A1N6RSB8)
  L-aspartate + ATP = 4-phospho-L-aspartate + ADP [RHEA:23776]
Step 2 of 3: aspartate-semialdehyde dehydrogenase (EC 1.2.1.11). Genes: asd (SAMN05421829_103180, A0A1N6RCF9)
  L-aspartate 4-semialdehyde + phosphate + NADP(+) = 4-phospho-L-aspartate + NADPH + H(+) [RHEA:24284]

Sub-pathway: O-succinyl-L-homoserine from L-homoserine
Step 1 of 1: homoserine O-succinyltransferase (EC 2.3.1.46). Genes: metXS (SAMN05421829_11952, A0A1N7BT92)
  L-homoserine + succinyl-CoA = O-succinyl-L-homoserine + CoA [RHEA:22008]

Sub-pathway: L-homocysteine from O-succinyl-L-homoserine
Step 1 of 1. Genes: metZ (SAMN05421829_103168, A0A1N6RBJ3)
  O-succinyl-L-homoserine + hydrogen sulfide = L-homocysteine + succinate [RHEA:27826]

Sub-pathway: L-methionine from L-homocysteine (MetH route)
Step 1 of 1: methionine synthase (EC 2.1.1.13). Genes: SAMN05421829_101252 (A0A1N6NDW4)
  (6S)-5-methyl-5,6,7,8-tetrahydrofolate + L-homocysteine = (6S)-5,6,7,8-tetrahydrofolate + L-methionine [RHEA:11172]

Not placed at a step:
Other members. Genes: SAMN05421829_10333 (A0A1N6QZL6)
